Organism: Rhodococcus wratislaviensis. Proteins placed by automatic annotation (unreviewed entries).

Sub-pathway: 5-aminolevulinate from L-glutamyl-tRNA(Glu)
Step 1 of 2: glutamyl-tRNA reductase (EC 1.2.1.70). Genes: hemA (Rhow_007453, A0A402CI92)
  (S)-4-amino-5-oxopentanoate + tRNA(Glu) + NADP(+) = L-glutamyl-tRNA(Glu) + NADPH + H(+) [RHEA:12344]
Step 2 of 2: glutamate-1-semialdehyde 2,1-aminomutase (EC 5.4.3.8). Genes: hemL (Rhow_007438, A0A402CIB2)
  (S)-4-amino-5-oxopentanoate = 5-aminolevulinate [RHEA:14265]

Sub-pathway: coproporphyrinogen-III from 5-aminolevulinate
Step 1 of 4: porphobilinogen synthase (EC 4.2.1.24). Genes: Rhow_007450 (A0A402CI79)
  2 5-aminolevulinate = porphobilinogen + 2 H2O + H(+) [RHEA:24064]
Step 4 of 4: uroporphyrinogen decarboxylase (EC 4.1.1.37). Genes: hemE (Rhow_004430, A0A402CBB7)
  uroporphyrinogen III + 4 H(+) = coproporphyrinogen III + 4 CO2 [RHEA:19865]

Pathway: protoporphyrin-IX biosynthesis (porphyrin-containing compound metabolism) in Rhodococcus wratislaviensis.
